Pathway: Lysine degradation - Petrimonas mucosa
KEGG pathway pmuc00310
Organism: Petrimonas mucosa (Prokaryotes > Bacteria > Bacteroidota > Petrimonas)
Genes are placed on KEGG's reference pathway by orthology. The organism may not use every step.
Class: Metabolism > Amino acid metabolism

## Reactions
[Dihydrolipoyllysine-residue succinyltransferase] S-glutaryldihydrolipoyllysine => Glutaryl-CoA. Glutaryl-CoA + Enzyme N6-(dihydrolipoyl)lysine <=> CoA + [Dihydrolipoyllysine-residue succinyltransferase] S-glutaryldihydrolipoyllysine (R02571, EC 2.3.1.61). Catalysed by 2-oxoglutarate dehydrogenase E2 component (dihydrolipoamide succinyltransferase): sucB (ING2E5A_1054).
Enzyme N6-(dihydrolipoyl)lysine => Enzyme N6-(lipoyl)lysine. Enzyme N6-(dihydrolipoyl)lysine + NAD+ <=> Enzyme N6-(lipoyl)lysine + NADH + H+ (R07618, EC 1.8.1.4). Catalysed by dihydrolipoyl dehydrogenase: pdhD1 (ING2E5A_1159), lpdA (ING2E5A_1266), acoL (ING2E5A_1492), pdhD3 (ING2E5A_1803).
